One subsystem of Gut microbiome atlas model msp_0545, a genome-scale metabolic model of Pseudoflavonifractor sp. An184 (metagenomic species pangenome msp_0545): 48 reactions.
The model file names no subsystems; reactions are grouped by the subsystem or pathway that their identifiers have in BiGG, VMH, KEGG or MetaCyc, so a group may be only a fragment of its pathway.

1. Acetyl-CoA:carbon-dioxide ligase (ADP-forming), EC 6.4.1.2
   ATP + Acetyl-CoA + H2CO3 <=> ADP + Phosphate + H+ + Malonyl-CoA  (cytosol)

2. malonyl-ACP:[acyl-carrier-protein] transferase, EC 2.3.1.0, 2.3.1.39, 2.3.1.85, 2.3.1.86
   Malonyl-CoA + ACP <=> CoA + Malonyl-acyl-carrierprotein-  (cytosol)

3. Octanoyl-[acyl-carrier protein]:malonyl-[acyl-carrier-protein], EC 2.3.1.41, 2.3.1.85, 2.3.1.86, 2.3.1.179, 2.3.1.180
   H+ + Octanoyl-ACP + Malonyl-acyl-carrierprotein- => CO2 + 3-oxodecanoyl-acp + ACP  (cytosol)

4. (3R)-3-Hydroxydecanoyl-[acyl-carrier-protein]:NADP+ oxidoreductase, EC 1.1.1.100, 2.3.1.85, 2.3.1.86
   NADPH + H+ + 3-oxodecanoyl-acp => NADP + (R)-3-Hydroxydecanoyl-[acyl-carrier protein]  (cytosol)

5. (3R)-3-Hydroxybutanoyl-[acyl-carrier-protein] hydro-lyase, EC 2.3.1.85, 2.3.1.86, 4.2.1.58, 4.2.1.60, 4.2.1.61
   (R)-3-Hydroxydecanoyl-[acyl-carrier protein] <=> H2O + (2E)-Decenoyl-[acp]  (cytosol)

6. Decanoyl-[acyl-carrier protein]:malonyl-CoA, EC 1.3.1.9, 2.3.1.86
   NADH + H+ + (2E)-Decenoyl-[acp] => NAD + Decanoyl-ACP  (cytosol)

7. Decanoyl-[acyl-carrier protein]:malonyl-[acyl-carrier-protein], EC 2.3.1.41, 2.3.1.85, 2.3.1.86, 2.3.1.179, 2.3.1.180
   H+ + Decanoyl-ACP + Malonyl-acyl-carrierprotein- => CO2 + 3-oxododecanoyl-acp + ACP  (cytosol)

8. (3R)-3-Hydroxydodecanoyl-[acyl-carrier-protein]:NADP+ oxidoreductase, EC 1.1.1.100, 2.3.1.85, 2.3.1.86
   NADPH + H+ + 3-oxododecanoyl-acp => NADP + D-3-Hydroxydodecanoyl-[acp]  (cytosol)

9. (3R)-3-Hydroxybutanoyl-[acyl-carrier-protein] hydro-lyase, EC 2.3.1.85, 2.3.1.86, 4.2.1.58, 4.2.1.60, 4.2.1.61
   D-3-Hydroxydodecanoyl-[acp] <=> H2O + (2E)-Dodecenoyl-[acp]  (cytosol)

10. Dodecanoyl-[acyl-carrier protein]:malonyl-CoA, EC 1.3.1.9, 2.3.1.86
   NADH + H+ + (2E)-Dodecenoyl-[acp] => NAD + Dodecanoyl-ACP  (cytosol)

11. dodecanoyl-[acyl-carrier-protein]:malonyl-[acyl-carrier-protein], EC 2.3.1.41, 2.3.1.85, 2.3.1.86, 2.3.1.179, 2.3.1.180
   H+ + Dodecanoyl-ACP + Malonyl-acyl-carrierprotein- => CO2 + 3-oxotetradecanoyl-acp + ACP  (cytosol)

12. (3R)-3-Hydroxytetradecanoyl-[acyl-carrier-protein]:NADP+, EC 1.1.1.100, 2.3.1.85, 2.3.1.86
   NADPH + H+ + 3-oxotetradecanoyl-acp => NADP + HMA  (cytosol)

13. (3R)-3-Hydroxypalmitoyl-[acyl-carrier-protein] hydro-lyase, EC 2.3.1.85, 2.3.1.86, 4.2.1.61
   HMA <=> H2O + (2E)-Tetradecenoyl-[acp]  (cytosol)

14. Tetradecanoyl-[acyl-carrier protein]:malonyl-CoA, EC 1.3.1.9, 2.3.1.86
   NADH + H+ + (2E)-Tetradecenoyl-[acp] => NAD + Myristoyl-ACP  (cytosol)

15. Tetradecanoyl-[acyl-carrier protein]:malonyl-[acyl-carrier-protein], EC 2.3.1.41, 2.3.1.85, 2.3.1.86, 2.3.1.179, 2.3.1.180
   H+ + Myristoyl-ACP + Malonyl-acyl-carrierprotein- => CO2 + 3-oxohexadecanoyl-acp + ACP  (cytosol)

16. (3R)-3-Hydroxypalmitoyl-[acyl-carrier-protein]:NADP+ oxidoreductase, EC 1.1.1.100, 2.3.1.85, 2.3.1.86
   NADPH + H+ + 3-oxohexadecanoyl-acp => NADP + R-3-hydroxypalmitoyl-acyl-carrierprotein-  (cytosol)

17. (3R)-3-Hydroxypalmitoyl-[acyl-carrier-protein] hydro-lyase, EC 2.3.1.85, 2.3.1.86, 4.2.1.61
   R-3-hydroxypalmitoyl-acyl-carrierprotein- <=> H2O + (2E)-Hexadecenoyl-[acp]  (cytosol)

18. Hexadecanoyl-[acyl-carrier protein]:malonyl-CoA, EC 1.3.1.9, 2.3.1.86
   NADH + H+ + (2E)-Hexadecenoyl-[acp] => NAD + hexadecanoyl-acp  (cytosol)

19. Oleoyl-[acyl-carrier-protein] hydrolase, EC 2.3.1.85, 3.1.2.14
   H2O + hexadecanoyl-acp => H+ + Palmitate + ACP  (cytosol)

20. Palmitate:CoA ligase (AMP-forming), EC 6.2.1.3
   ATP + CoA + H+ + Palmitate => PPi + AMP + Palmitoyl-CoA  (cytosol)

21. Hexadecanoyl-[acyl-carrier protein:malonyl-CoA, EC 1.3.1.10, 2.3.1.85
   NADPH + H+ + (2E)-Hexadecenoyl-[acp] => NADP + hexadecanoyl-acp  (cytosol)

22. fatty-acyl-ACP hydrolase, EC 3.1.2.14
   H2O + Myristoyl-ACP => H+ + Myristic acid + ACP  (cytosol)

23. Tetradecanoyl-[acyl-carrier protein]:malonyl-CoA, EC 1.3.1.10, 2.3.1.85
   NADPH + H+ + (2E)-Tetradecenoyl-[acp] => NADP + Myristoyl-ACP  (cytosol)

24. Dodecanoyl-[acyl-carrier-protein] hydrolase, EC 3.1.2.21, 3.1.2.14
   H2O + Dodecanoyl-ACP => H+ + ddca + ACP  (cytosol)

25. Dodecanoyl-[acyl-carrier protein]: malonyl-CoA, EC 1.3.1.10, 2.3.1.85
   NADPH + H+ + (2E)-Dodecenoyl-[acp] => NADP + Dodecanoyl-ACP  (cytosol)

26. fatty-acyl-ACP hydrolase, EC 3.1.2.14, 3.1.2.-
   H2O + Decanoyl-ACP => H+ + Decanoate + ACP  (cytosol)

27. Decanoyl-[acyl-carrier protein]:malonyl-CoA, EC 1.3.1.10, 2.3.1.85
   NADPH + H+ + (2E)-Decenoyl-[acp] => NADP + Decanoyl-ACP  (cytosol)

28. butyryl-[acyl-carrier protein]:malonyl-[acyl-carrier-protein], EC 2.3.1.41, 2.3.1.85, 2.3.1.86, 2.3.1.179, 2.3.1.180
   H+ + Butyryl-ACP + Malonyl-acyl-carrierprotein- => CO2 + 3-Oxohexanoyl-[acp] + ACP  (cytosol)

29. (3R)-3-Hydroxyhexanoyl-[acyl-carrier-protein]:NADP+ oxidoreductase, EC 1.1.1.100, 2.3.1.85, 2.3.1.86
   NADPH + H+ + 3-Oxohexanoyl-[acp] => NADP + D-3-Hydroxyhexanoyl-[acp]  (cytosol)

30. (3R)-3-Hydroxybutanoyl-[acyl-carrier-protein] hydro-lyase, EC 2.3.1.85, 2.3.1.86, 4.2.1.58
   D-3-Hydroxyhexanoyl-[acp] <=> H2O + (2E)-Hexenoyl-[acp]  (cytosol)

31. Hexanoyl-[acyl-carrier protein]:malonyl-CoA, EC 1.3.1.9, 2.3.1.86
   NADH + H+ + (2E)-Hexenoyl-[acp] => NAD + Hexanoyl-ACP  (cytosol)

32. hexanoyl-[acyl-carrier protein]:malonyl-[acyl-carrier-protein], EC 2.3.1.41, 2.3.1.85, 2.3.1.86, 2.3.1.179, 2.3.1.180
   H+ + Hexanoyl-ACP + Malonyl-acyl-carrierprotein- => CO2 + 3-oxooctanoyl-acp + ACP  (cytosol)

33. (3R)-3-Hydroxyoctanoyl-[acyl-carrier-protein]:NADP+ oxidoreductase, EC 1.1.1.100, 2.3.1.85, 2.3.1.86
   NADPH + H+ + 3-oxooctanoyl-acp => NADP + (R)-3-Hydroxyoctanoyl-[acyl-carrier protein]  (cytosol)

34. (3R)-3-Hydroxybutanoyl-[acyl-carrier-protein] hydro-lyase, EC 2.3.1.85, 2.3.1.86, 4.2.1.58, 4.2.1.59, 4.2.1.61
   (R)-3-Hydroxyoctanoyl-[acyl-carrier protein] <=> H2O + (2E)-Octenoyl-[acp]  (cytosol)

35. Octanoyl-[acyl-carrier protein]:malonyl-CoA, EC 1.3.1.9, 2.3.1.86
   NADH + H+ + (2E)-Octenoyl-[acp] => NAD + Octanoyl-ACP  (cytosol)

36. fatty-acyl-ACP hydrolase, EC 3.1.2.14, 3.1.2.-
   H2O + Octanoyl-ACP => H+ + octanoate + ACP  (cytosol)

37. Octanoyl-[acyl-carrier protein]:malonyl-CoA, EC 1.3.1.10, 2.3.1.85
   NADPH + H+ + (2E)-Octenoyl-[acp] => NADP + Octanoyl-ACP  (cytosol)

38. Hexanoyl-[acyl-carrier protein]:oxoacyl- and enoyl-reducing and, EC 1.3.1.10, 2.3.1.85
   NADPH + H+ + (2E)-Hexenoyl-[acp] => NADP + Hexanoyl-ACP  (cytosol)

39. Acyl-[acyl-carrier-protein]:malonyl-[acyl-carrier-protein], EC 2.3.1.41, 2.3.1.85, 2.3.1.86, 2.3.1.179, 2.3.1.180
   H+ + Malonyl-acyl-carrierprotein- + Acetyl-ACP => CO2 + Acetoacetyl-ACP + ACP  (cytosol)

40. (3R)-3-Hydroxybutanoyl-[acyl-carrier protein]:NADP+ oxidoreductase, EC 1.1.1.100, 2.3.1.85, 2.3.1.86
   NADP + (R)-3-Hydroxybutanoyl-[acyl-carrier protein] <=> NADPH + H+ + Acetoacetyl-ACP  (cytosol)

41. (3R)-3-Hydroxybutanoyl-[acyl-carrier-protein] hydro-lyase, EC 4.2.1.58
   (R)-3-Hydroxybutanoyl-[acyl-carrier protein] <=> H2O + But-2-enoyl-[acyl-carrier protein]  (cytosol)

42. Butyryl-[acyl-carrier protein]:malonyl-CoA, EC 1.3.1.9, 2.3.1.86
   NADH + H+ + But-2-enoyl-[acyl-carrier protein] => NAD + Butyryl-ACP  (cytosol)

43. Butyryl-[acyl-carrier protein]:malonyl-CoA, EC 1.3.1.10
   NADPH + H+ + But-2-enoyl-[acyl-carrier protein] => NADP + Butyryl-ACP  (cytosol)

44. Oleoyl-[acyl-carrier-protein] hydrolase, EC 3.1.2.14
   H2O + Octadecenoyl-ACP => H+ + Oleate + ACP  (cytosol)

45. 3oxoacyl-acp reductase (c18:0), EC 1.1.1.100
   NADPH + H+ + 3-Oxostearoyl-[acp] => NADP + 3-Hydroxystearoyl-[acp]  (cytosol)

46. 3hydroxyacyl-acp dehydratase (c18:0), EC 4.2.1.-
   H2O + (2E)-Octadecenoyl-[acp] => 3-Hydroxystearoyl-[acp]  (cytosol)

47. rxn07579, EC 1.3.1.-
   NADH + H+ + (2E)-Octadecenoyl-[acp] => NAD + Stearoyl-[acyl-carrier protein]  (cytosol)

48. fatty-acyl-ACP hydrolase, EC 3.1.2.14
   H2O + Octadecanoyl-ACP => H+ + ocdca + ACP  (cytosol)

Subsystem: Fatty acid biosynthesis